A KEGG organism pathway
Organism: Neisseria subflava (Prokaryotes > Bacteria > Betaproteobacteria > Neisseria)
The steps and any description are KEGG's general ones. This genome's genes are matched to them by orthology.

## Reactions
- alpha-D-Glucose <=> alpha-D-Glucose 6-phosphate. ATP + alpha-D-Glucose <=> ADP + alpha-D-Glucose 6-phosphate (R01786, EC 2.7.1.2). Catalysed by glucokinase: FAH66_01555.
- D-Glucose 1-phosphate <=> UDP-glucose. UTP + D-Glucose 1-phosphate <=> Diphosphate + UDP-glucose (R00289, EC 2.7.7.9). Catalysed by UTP--glucose-1-phosphate uridylyltransferase: galU (FAH66_05655).
- D-Glucose 1-phosphate <=> alpha-D-Glucose 6-phosphate (R00959, EC 5.4.2.2). Catalysed by phosphomannomutase / phosphoglucomutase: FAH66_05075.

Name of this pathway: Galactose metabolism - Neisseria subflava
KEGG pathway nsf00052
Class: Metabolism > Carbohydrate metabolism
